MapMan bin: Protein biosynthesis > mRNA quality control > Exon Junction complex (EJC) > peripheral components > component ACINUS
Species: Acer truncatum
Database: MapMan bin assignment (PLAZA 5.0)
Identifier: 17.3.1.2.4
Parent bin: Protein biosynthesis > mRNA quality control > Exon Junction complex (EJC) > peripheral components

Genes assigned to this bin (1):
- Atru.chr4.269
